# Biotin metabolism - Pigmentiphaga sp. H8
KEGG pathway pig00780
Organism: Pigmentiphaga sp. H8 (Prokaryotes > Bacteria > Betaproteobacteria > Pigmentiphaga)
The steps and any description are KEGG's general ones. This genome's genes are matched to them by orthology.
Class: Metabolism > Metabolism of cofactors and vitamins

[Pimeloyl-ACP biosynthesis, BioC-BioH pathway, malonyl-ACP => pimeloyl-ACP (module M00572, complete in this genome)]
1) Malonyl-[acyl-carrier protein] => Malonyl-[acp] methyl ester. S-Adenosyl-L-methionine + Malonyl-[acyl-carrier protein] <=> S-Adenosyl-L-homocysteine + Malonyl-[acp] methyl ester (R09543, EC 2.1.1.197). Catalysed by malonyl-CoA O-methyltransferase: EGT29_24995.
2) Malonyl-[acp] methyl ester => 3-Ketoglutaryl-[acp] methyl ester. Malonyl-[acp] methyl ester + Malonyl-[acyl-carrier protein] <=> 3-Ketoglutaryl-[acp] methyl ester + CO2 + Acyl-carrier protein (R10115, EC 2.3.1.179). Catalysed by 3-oxoacyl-[acyl-carrier-protein] synthase II: fabF (EGT29_15850).
3) 3-Ketoglutaryl-[acp] methyl ester => 3-Hydroxyglutaryl-[acp] methyl ester. 3-Ketoglutaryl-[acp] methyl ester + NADPH + H+ <=> 3-Hydroxyglutaryl-[acp] methyl ester + NADP+ (R10116, EC 1.1.1.100). Catalysed by 3-oxoacyl-[acyl-carrier protein] reductase: EGT29_01775, EGT29_02165, EGT29_05205, EGT29_08890, EGT29_10440, EGT29_11320, fabG (EGT29_15860), EGT29_16475, EGT29_18225, EGT29_20080, EGT29_20860, EGT29_22060, EGT29_22635, EGT29_23730, EGT29_24120.
4) 3-Hydroxyglutaryl-[acp] methyl ester => Enoylglutaryl-[acp] methyl ester. 3-Hydroxyglutaryl-[acp] methyl ester <=> Enoylglutaryl-[acp] methyl ester + H2O (R10117, EC 4.2.1.59). Catalysed by 3-hydroxyacyl-[acyl-carrier-protein] dehydratase: fabZ (EGT29_14820).
5) Enoylglutaryl-[acp] methyl ester => Glutaryl-[acp] methyl ester. Enoylglutaryl-[acp] methyl ester + NADPH + H+ <=> Glutaryl-[acp] methyl ester + NADP+ (R10118, EC 1.3.1.10). Catalysed by enoyl-[acyl-carrier protein] reductase I: fabI (EGT29_21665).
6) Glutaryl-[acp] methyl ester => 3-Ketopimeloyl-[acp] methyl ester. Glutaryl-[acp] methyl ester + Malonyl-[acyl-carrier protein] <=> 3-Ketopimeloyl-[acp] methyl ester + CO2 + Acyl-carrier protein (R10119, EC 2.3.1.179). Catalysed by 3-oxoacyl-[acyl-carrier-protein] synthase II: fabF.
7) 3-Ketopimeloyl-[acp] methyl ester => 3-Hydroxypimeloyl-[acp] methyl ester. 3-Ketopimeloyl-[acp] methyl ester + NADPH + H+ <=> 3-Hydroxypimeloyl-[acp] methyl ester + NADP+ (R10120, EC 1.1.1.100). Catalysed by 3-oxoacyl-[acyl-carrier protein] reductase: EGT29_01775, EGT29_02165, EGT29_05205, EGT29_08890, EGT29_10440, EGT29_11320, fabG, EGT29_16475, EGT29_18225, EGT29_20080, EGT29_20860, EGT29_22060, EGT29_22635, EGT29_23730, EGT29_24120.
8) 3-Hydroxypimeloyl-[acp] methyl ester => Enoylpimeloyl-[acp] methyl ester. 3-Hydroxypimeloyl-[acp] methyl ester <=> Enoylpimeloyl-[acp] methyl ester + H2O (R10121, EC 4.2.1.59). Catalysed by 3-hydroxyacyl-[acyl-carrier-protein] dehydratase: fabZ.
9) Enoylpimeloyl-[acp] methyl ester => Pimeloyl-[acyl-carrier protein] methyl ester. Enoylpimeloyl-[acp] methyl ester + NADPH + H+ <=> Pimeloyl-[acyl-carrier protein] methyl ester + NADP+ (R10122, EC 1.3.1.10). Catalysed by enoyl-[acyl-carrier protein] reductase I: fabI.
10) Pimeloyl-[acyl-carrier protein] methyl ester => Pimeloyl-[acyl-carrier protein]. Pimeloyl-[acyl-carrier protein] methyl ester + H2O <=> Pimeloyl-[acyl-carrier protein] + Methanol (R09725, EC 3.1.1.85). Catalysed by pimeloyl-[acyl-carrier protein] methyl ester esterase: EGT29_11455.

[Biotin biosynthesis, pimeloyl-ACP/CoA => biotin (module M00123, complete in this genome)]
1) Pimeloyl-[acyl-carrier protein] => 8-Amino-7-oxononanoate. Pimeloyl-[acyl-carrier protein] + L-Alanine <=> 8-Amino-7-oxononanoate + Acyl-carrier protein + CO2 (R10124, EC 2.3.1.47). Catalysed by 8-amino-7-oxononanoate synthase: EGT29_11450.
2) New starting compound: Pimeloyl-CoA => 8-Amino-7-oxononanoate. Pimeloyl-CoA + L-Alanine <=> 8-Amino-7-oxononanoate + CoA + CO2 (R03210, EC 2.3.1.47). Catalysed by 8-amino-7-oxononanoate synthase: EGT29_11450.
3) 8-Amino-7-oxononanoate => 7,8-Diaminononanoate. S-Adenosyl-L-methionine + 8-Amino-7-oxononanoate <=> S-Adenosyl-4-methylthio-2-oxobutanoate + 7,8-Diaminononanoate (R03231, EC 2.6.1.62). Catalysed by adenosylmethionine---8-amino-7-oxononanoate aminotransferase: EGT29_11445.
4) 7,8-Diaminononanoate => Dethiobiotin. ATP + 7,8-Diaminononanoate + CO2 <=> ADP + Orthophosphate + Dethiobiotin (R03182, EC 6.3.3.3). Catalysed by dethiobiotin synthetase: bioD (EGT29_11460).
5) Dethiobiotin => Biotin. Dethiobiotin + Sulfur donor + 2 S-Adenosyl-L-methionine + 2 e- + 2 H+ <=> Biotin + 2 L-Methionine + 2 5'-Deoxyadenosine (R01078, EC 2.8.1.6). Catalysed by biotin synthase: bioB (EGT29_12405).

[Further reactions]
8-Amino-7-(carboxyamino)nonanoate => Dethiobiotin. 8-Amino-7-(carboxyamino)nonanoate + ATP <=> Dethiobiotin + ADP + Orthophosphate (R12934, EC 6.3.3.3). Catalysed by dethiobiotin synthetase: bioD.
Biotin => Biotinyl-5'-AMP. ATP + Biotin <=> Diphosphate + Biotinyl-5'-AMP (R01074, EC 6.3.4.15). Catalysed by BirA family transcriptional regulator, biotin operon repressor / biotin---[acetyl-CoA-carboxylase] ligase: EGT29_03735.
Biotinyl-5'-AMP => Holo-[carboxylase]. Biotinyl-5'-AMP + Apo-[carboxylase] <=> AMP + Holo-[carboxylase] (R05145, EC 6.3.4.15). Catalysed by BirA family transcriptional regulator, biotin operon repressor / biotin---[acetyl-CoA-carboxylase] ligase: EGT29_03735.
Biotin sulfoxide => Biotin. Biotin sulfoxide + NADPH + H+ <=> Biotin + NADP+ + H2O (R10127, EC 1.-.-.-). Catalysed by biotin/methionine sulfoxide reductase: EGT29_06395, EGT29_20060.

[Modules complete in this genome]
Biotin biosynthesis, pimeloyl-ACP/CoA => biotin (M00123)
Pimeloyl-ACP biosynthesis, BioC-BioH pathway, malonyl-ACP => pimeloyl-ACP (M00572)
